(S)-allantoin degradation in Streptomyces wuyuanensis

Class: Nitrogen metabolism. Proteins placed by automatic annotation (unreviewed entries).

Sub-pathway: (S)-ureidoglycolate from allantoate (aminidohydrolase route)
Step 1 of 1: allantoicase (EC 3.5.3.4). Genes: alc (SAMN05444921_101558, A0A1G9N9P6)
  allantoate + H2O = (S)-ureidoglycolate + urea [RHEA:11016]
